# Regulation of lipolysis in adipocytes - Balaenoptera acutorostrata scammoni (minke whale)
KEGG pathway bacu04923
Organism: Balaenoptera acutorostrata scammoni (minke whale) (Eukaryotes > Animals > Mammals > Artiodactyla)
The steps and any description are KEGG's general ones. This genome's genes are matched to them by orthology.
Class: Organismal Systems > Endocrine system

## Interactions and regulation (reference wiring, genes placed by orthology)
Key: -> activation, -| inhibition, => induced expression, =| repressed expression, --- binding, -+- dissociation, ..> indirect effect, -/- lost interaction, ... state change.
Corticosterone => PNPLA2 (indirect effect)
PNPLA2 --- ABHD5/LOC103013507
TSHB/CGA -> TSHR
TSHR -> GNAS/103004158 [GNAS]
GNAS/103004158 [GNAS] -> ADCY1 group (ADCY1, ADCY2, ADCY3, ADCY4, ADCY5, ADCY6, ADCY7, ADCY8, ADCY9)
ADCY1 group -> 3',5'-Cyclic AMP
3',5'-Cyclic AMP -> PRKACA/PRKACB
PRKACA/PRKACB -> PLIN1; LIPE (phosphorylation)
L-Adrenaline -> ADRB1/ADRB2/ADRB3
ADRB1/ADRB2/ADRB3 -> GNAS/103004158 [GNAS]
L-Noradrenaline -> ADRB1/ADRB2/ADRB3
CIDEC --- PLIN1
FABP4 --- Fatty acid
NPPA -> NPR1
NPR1 -> 3',5'-Cyclic GMP
3',5'-Cyclic GMP -> PRKG1/PRKG2
PRKG1/PRKG2 -> PLIN1; LIPE (phosphorylation)
INS -> INSR
INSR -> IRS1 group (IRS1, IRS2, IRS4, 103005013 [IRS3])
INSR -> PLA2G16 (indirect effect)
INSR =| PNPLA2 (indirect effect)
PLA2G16 -> Arachidonate
IRS1 group -> PIK3CA group (PIK3CA, PIK3CB, PIK3CD, PIK3R1, PIK3R3, PIK3R2)
PIK3CA group -> AKT3/AKT2/AKT1 (indirect effect)
AKT3/AKT2/AKT1 -> PDE3B
Adenosine -> ADORA1
ADORA1 -> GNAI3/GNAI2/GNAI1
GNAI3/GNAI2/GNAI1 -| ADCY1 group
Prostaglandin E2 -> PTGER3
PTGER3 -> GNAI3/GNAI2/GNAI1
NPY -> NPY1R
NPY1R -> GNAI3/GNAI2/GNAI1

## Genes
PTGS1 (103003952): prostaglandin-endoperoxide synthase 1 [K00509; EC 1.14.99.1]
PIK3CA (103012691): phosphatidylinositol-4,5-bisphosphate 3-kinase catalytic subunit alpha [K00922; EC 2.7.1.153]
PIK3CB (103012931): phosphatidylinositol-4,5-bisphosphate 3-kinase catalytic subunit beta [K00922; EC 2.7.1.153]
PIK3CD (103014043): phosphatidylinositol-4,5-bisphosphate 3-kinase catalytic subunit delta [K00922; EC 2.7.1.153]
MGLL (103013726): monoglyceride lipase [K01054; EC 3.1.1.23]
PIK3R1 (103007464): phosphoinositide-3-kinase regulatory subunit 1 [K02649]
PIK3R3 (103008077): phosphoinositide-3-kinase regulatory subunit 3 [K02649]
PIK3R2 (103009307): phosphoinositide-3-kinase regulatory subunit 2 [K02649]
ADRB1 (103003267): adrenoceptor beta 1 [K04141]
ADRB2 (103006153): adrenoceptor beta 2 [K04142]
ADRB3 (103018060): adrenoceptor beta 3 [K04143]
NPY1R (103010103): neuropeptide Y receptor Y1 [K04204]
TSHR (103007910): thyroid stimulating hormone receptor [K04249]
PTGER3 (103010204): prostaglandin E receptor 3 [K04260]
ADORA1 (103010703): adenosine A1 receptor [K04265]
PRKACA (103000011): protein kinase cAMP-activated catalytic subunit alpha [K04345; EC 2.7.11.11]
PRKACB (103008319): protein kinase cAMP-activated catalytic subunit beta [K04345; EC 2.7.11.11]
AKT3 (103002026): AKT serine/threonine kinase 3 [K04456; EC 2.7.11.1]
AKT2 (103004139): AKT serine/threonine kinase 2 [K04456; EC 2.7.11.1]
AKT1 (103013147): AKT serine/threonine kinase 1 [K04456; EC 2.7.11.1]
INS (103021022): insulin [K04526]
INSR (103018249): insulin receptor [K04527; EC 2.7.10.1]
GNAI3 (103008589): G protein subunit alpha i3 [K04630]
GNAI2 (103010531): G protein subunit alpha i2 [K04630]
GNAI1 (103017385): G protein subunit alpha i1 [K04630]
103004158: neuroendocrine secretory protein 55-like [K04632]
GNAS (103004432): GNAS complex locus [K04632]
NPY (103000890): neuropeptide Y [K05232]
TSHB (103002421): thyroid stimulating hormone beta [K05251]
IRS2 (103005810): insulin receptor substrate 2 [K07187]
LIPE (103006716): lipase E, hormone sensitive type [K07188; EC 3.1.1.79]
PRKG1 (103012801): protein kinase, cGMP-dependent, type I [K07376; EC 2.7.11.12]
ADCY1 (102998650): adenylate cyclase 1 [K08041; EC 4.6.1.1]
ADCY2 (103020085): adenylate cyclase 2 [K08042; EC 4.6.1.1]
ADCY3 (103020845): adenylate cyclase 3 [K08043; EC 4.6.1.1]
ADCY4 (103005549): adenylate cyclase 4 [K08044; EC 4.6.1.1]
ADCY5 (103006764): adenylate cyclase 5 [K08045; EC 4.6.1.1]
ADCY6 (103014094): adenylate cyclase 6 [K08046; EC 4.6.1.1]
ADCY7 (102997912): adenylate cyclase 7 [K08047; EC 4.6.1.1]
ADCY8 (103019172): adenylate cyclase 8 [K08048; EC 4.6.1.1]
ADCY9 (103016058): adenylate cyclase 9 [K08049; EC 4.6.1.1]
CGA (103006767): glycoprotein hormones, alpha polypeptide [K08522]
FABP4 (103005192): fatty acid-binding protein 4, adipocyte [K08753]
PLIN1 (103016033): perilipin-1 [K08768]
AQP7 (103000442): aquaporin 7 [K08771]
PTGS2 (102999195): prostaglandin-endoperoxide synthase 2 [K11987; EC 1.14.99.1]
NPR1 (103006879): natriuretic peptide receptor 1 [K12323; EC 4.6.1.2]
NPPA (102997559): natriuretic peptide A [K12334]
PDE3B (103008332): phosphodiesterase 3B [K13296; EC 3.1.4.17]
ABHD5 (103002275): abhydrolase domain containing 5 [K13699; EC 2.3.1.51]
LOC103013507 (103013507): abhydrolase domain-containing protein 5 [K13699; EC 2.3.1.51]
IRS1 (103011761): insulin receptor substrate 1 [K16172]
PNPLA2 (102997570): patatin like phospholipase domain containing 2 [K16816; EC 3.1.1.3]
PLA2G16 (103016116): phospholipase A2 group XVI [K16817; EC 3.1.1.32, 3.1.1.4]
103005013: insulin receptor substrate 3 [K17445]
IRS4 (102998877): insulin receptor substrate 4 [K17446]
PRKG2 (103013933): protein kinase, cGMP-dependent, type II [K19477; EC 2.7.11.12]
CIDEC (102998760): cell death activator CIDE-C [K25878]
